Phenylpropanoid biosynthesis

Organism: Cajanus cajan
Source: Plant Reactome R-CCA-1119316; GO: phenylpropanoid biosynthetic process (GO:0009699)

Inferred computationally, by protein orthology, from the curated rice pathway; names of forms and residue numbers follow that pathway's proteins.

Parent pathway: Secondary metabolism

Steps, following the curated links (steps without a link are placed after those that make their inputs):

Step 1: 4-coumaroyl-CoA+shikimate+coumaroyl-CoA->4-coumaroylshikimate+coenzyme A
Equation: 4-coumaroyl-CoA + SKM + coumaroyl-CoA → 4-coumaroylshikimate + CoA-SH
Location: cytosol
Catalysed by: Homologues of hydroxycinnamoyl-CoA:shikimate/quinate hydroxycinnamoyltransferase (LOC_OS02G39850.1), acyltransferase activity, transferring groups other than amino-acyl groups (EC 2.3.1)
Where:
  SKM = shikimic acid
  4-coumaroylshikimate = 4-coumaroylshikimic acid
  CoA-SH = coenzyme A(4-)
  Homologues of hydroxycinnamoyl-CoA:shikimate/quinate hydroxycinnamoyltransferase (LOC_OS02G39850.1) = any of C.cajan_26265, C.cajan_33626
Next: step 2

Step 2: 4-coumaroylshikimate+NADPH+O2->caffeoylshikimate+NADP++H2O
Equation: 4-coumaroylshikimate + NADPH + H+ + O2 → caffeoylshikimate + NADP+ + H2O
Location: cytosol
Catalysed by: C.cajan_18159, monooxygenase activity
Next: step 3

Step 3: caffeoylshikimate+coenzyme A->caffeoyl-CoA+shikimate
Equation: caffeoylshikimate + CoA-SH → caffeoyl-CoA + SKM
Location: cytosol
Catalysed by: Homologues of hydroxycinnamoyl-CoA:shikimate/quinate hydroxycinnamoyltransferase (LOC_OS02G39850.1), acyltransferase activity, transferring groups other than amino-acyl groups (EC 2.3.1)

Step 4: 4-coumaroyl-CoA+quinate+coumaroyl-CoA->4-coumaroylquinate+coenzyme A
Equation: 4-coumaroyl-CoA + quinate + coumaroyl-CoA → 4-coumaroylquinate + CoA-SH
Location: cytosol
Catalysed by: Homologues of hydroxycinnamoyl-CoA:shikimate/quinate hydroxycinnamoyltransferase (LOC_OS02G39850.1), acyltransferase activity, transferring groups other than amino-acyl groups (EC 2.3.1)
Where:
  quinate = (-)-quinic acid
Next: step 5

Step 5: 4-coumaroylquinate+NADPH+O2->caffeoylquinate+NADP++H2O
Equation: 4-coumaroylquinate + NADPH + H+ + O2 → caffeoylquinate + NADP+ + H2O
Location: cytosol
Catalysed by: C.cajan_18159, monooxygenase activity
Next: step 6

Step 6: caffeoylquinate+coenzyme A->caffeoyl-CoA+quinate
Equation: caffeoylquinate + CoA-SH → caffeoyl-CoA + quinate
Location: cytosol
Catalysed by: Homologues of hydroxycinnamoyl-CoA:shikimate/quinate hydroxycinnamoyltransferase (LOC_OS02G39850.1), acyltransferase activity, transferring groups other than amino-acyl groups (EC 2.3.1)

Step 7: 4-coumaroyl-CoA+coumaroyl-CoA+NADPH->coumaraldehyde+NADP++coenzyme A
Equation: 4-coumaroyl-CoA + coumaroyl-CoA + NADPH + H+ → coumaraldehyde + NADP+ + CoA-SH
Location: cytosol
Catalysed by: Homologues of cinnamoyl-CoA reductase (LOC_OS08G34280.1), cinnamoyl-CoA reductase (NADP+) activity (EC 1.2.1.44)
Where:
  Homologues of cinnamoyl-CoA reductase (LOC_OS08G34280.1) = any of C.cajan_29356, C.cajan_26280
Next: step 8

Step 8: coumaraldehyde+NADPH->coumaryl-alcohol+NADP+
Equation: coumaraldehyde + NADPH + H+ → coumaryl-alcohol + NADP+
Location: cytosol

Step 9: feruloyl-CoA+NADPH->coniferyl aldehyde+NADP++coenzyme A
Equation: feruloyl-CoA + NADPH → coniferyl aldehyde + NADP+ + CoA-SH
Location: cytosol
Catalysed by: Homologues of cinnamoyl-CoA reductase (LOC_OS08G34280.1), cinnamoyl-CoA reductase (NADP+) activity (EC 1.2.1.44)
Where:
  feruloyl-CoA = trans-feruloyl-CoA
Next: step 10, step 11

Step 10: coniferyl aldehyde+NADPH+O2->5-hydroxy-coniferaldehyde+NADP++H2O
Equation: NADPH + O2 + H+ + coniferyl aldehyde → 5-hydroxy-coniferaldehyde + NADP+ + H2O
Location: cytosol
Catalysed by: Homologues of cytochrome P450 (LOC_OS10G36848.1), monooxygenase activity
Where:
  Homologues of cytochrome P450 (LOC_OS10G36848.1) = any of C.cajan_12817, C.cajan_19712, C.cajan_19699

Step 11: coniferyl aldehyde+NADPH->coniferyl alcohol+NADP+
Equation: coniferyl aldehyde + NADPH + H+ → coniferyl alcohol + NADP+
Location: cytosol
Catalysed by: Homologues of cinnamyl alcohol dehydrogenase (LOC_OS02G09490.1), cinnamyl-alcohol dehydrogenase activity (EC 1.1.1.195)
Where:
  coniferyl alcohol = coniferol
  Homologues of cinnamyl alcohol dehydrogenase (LOC_OS02G09490.1) = any of C.cajan_07828, C.cajan_47870

Step 12: sinapaldehyde+NADPH->sinapyl-alcohol+NADP+
Equation: sinapaldehyde + NADPH + H+ → sinapyl-alcohol + NADP+
Location: cytosol
Catalysed by: Homologues of cinnamyl alcohol dehydrogenase (LOC_OS02G09490.1), cinnamyl-alcohol dehydrogenase activity (EC 1.1.1.195)
Where:
  sinapaldehyde = (E)-sinapaldehyde

Genes (10): C.cajan_07828, C.cajan_12817, C.cajan_18159, C.cajan_19699, C.cajan_19712, C.cajan_26265, C.cajan_26280, C.cajan_29356, C.cajan_33626, C.cajan_47870